Lelliottia_amnigena_S34_bc34_testmultiplegenomes (TheMEMOLab/SalmonMicrobialGenomeAtlas_SMGA): Others
Organism: Lelliottia amnigena
4 reactions and 10 genes.

- 2,3-Dihydroxybenzoate + ATP + proton => (2,3-Dihydroxybenzoyl)adenylate + Diphosphate in the cytosol. 2,3-dihydroxybenzoate adenylate synthase (EC 2.7.7.58), encoded by Lelliottia_amnigena_S34_bc34__testmultiplegenomes.RAST.CDS.154 or Lelliottia_amnigena_S34_bc34__testmultiplegenomes.RAST.CDS.155 or Lelliottia_amnigena_S34_bc34__testmultiplegenomes.RAST.CDS.156.
- Malonate + proton => Acetate + Carbon dioxide in the cytosol. Malonate decarboxylase, encoded by Lelliottia_amnigena_S34_bc34__testmultiplegenomes.RAST.CDS.4292 or Lelliottia_amnigena_S34_bc34__testmultiplegenomes.RAST.CDS.4295 or Lelliottia_amnigena_S34_bc34__testmultiplegenomes.RAST.CDS.4293 or Lelliottia_amnigena_S34_bc34__testmultiplegenomes.RAST.CDS.4291.
- Nicotinamide adenine dinucleotide phosphate + Protein dithiol <=> proton + Nicotinamide adenine dinucleotide phosphate - reduced + Protein disulfide in the cytosol. NADPH protein-disulfide oxidoreductase, encoded by Lelliottia_amnigena_S34_bc34__testmultiplegenomes.RAST.CDS.5255 or Lelliottia_amnigena_S34_bc34__testmultiplegenomes.RAST.CDS.5254.
- Water + Peptide-L-methionine + Oxidized thioredoxin <=> Peptide-L-methionine (R)-S-oxide + Reduced thioredoxin in the cytosol. Peptide-methionine thioredoxin-disulfide S-oxidoreductase, encoded by Lelliottia_amnigena_S34_bc34__testmultiplegenomes.RAST.CDS.927.

Genes: Lelliottia_amnigena_S34_bc34__testmultiplegenomes.RAST.CDS.154, Lelliottia_amnigena_S34_bc34__testmultiplegenomes.RAST.CDS.155, Lelliottia_amnigena_S34_bc34__testmultiplegenomes.RAST.CDS.156, Lelliottia_amnigena_S34_bc34__testmultiplegenomes.RAST.CDS.4292, Lelliottia_amnigena_S34_bc34__testmultiplegenomes.RAST.CDS.4295, Lelliottia_amnigena_S34_bc34__testmultiplegenomes.RAST.CDS.4293, Lelliottia_amnigena_S34_bc34__testmultiplegenomes.RAST.CDS.4291, Lelliottia_amnigena_S34_bc34__testmultiplegenomes.RAST.CDS.5255, Lelliottia_amnigena_S34_bc34__testmultiplegenomes.RAST.CDS.5254, Lelliottia_amnigena_S34_bc34__testmultiplegenomes.RAST.CDS.927